Organism: Trochodendron aralioides
Source: MapMan bin assignment (PLAZA 5.0)

Genes assigned to this bin (4):
TAR369G0276, TAR369G0737, TAR369G0997, TAR623G0750

MapMan bin: Chromatin organisation > nucleosome remodeling > INO80 chromatin remodeling complex > ATPase component Ino80
Identifier: 12.4.3.1
Parent bin: Chromatin organisation > nucleosome remodeling > INO80 chromatin remodeling complex
